# CD38
Organism: Bos taurus

Ligands in cell-cell communication lists:
1. PECAM1 (Platelet endothelial cell adhesion molecule): listed by ConnectomeDB2025; inferred from the human pair; PMID 9551996